Organism: Virgibacillus necropolis. Proteins placed by automatic annotation (unreviewed entries).

Sub-pathway: N-formimidoyl-L-glutamate from L-histidine
Step 1 of 3: histidine ammonia-lyase (EC 4.3.1.3). Genes: hutH (CFK40_02720, A0A221M8J8), hutH (CFK40_14725, A0A221MET2)
  L-histidine = trans-urocanate + NH4(+) [RHEA:21232]
Step 2 of 3: urocanate hydratase (EC 4.2.1.49). Genes: hutU (CFK40_02725, A0A221M8M3), CFK40_14745 (A0A221MF21)
  4-imidazolone-5-propanoate = trans-urocanate + H2O [RHEA:13101]
Step 3 of 3: imidazolonepropionase (EC 3.5.2.7). Genes: hutI (CFK40_02730, A0A221M8L1), CFK40_14740 (A0A221MF24)
  4-imidazolone-5-propanoate + H2O = N-formimidoyl-L-glutamate [RHEA:23660]

Sub-pathway: L-glutamate from N-formimidoyl-L-glutamate (hydrolase route)
Step 1 of 1: formimidoylglutamase (EC 3.5.3.8). Genes: hutG (CFK40_05465, A0A221MA30)
  N-formimidoyl-L-glutamate + H2O = formamide + L-glutamate [RHEA:22492]

Pathway: L-histidine degradation into L-glutamate (amino-acid degradation) in Virgibacillus necropolis.
